One subsystem of AGORA2 Brevibacillus borstelensis AK1, a genome-scale metabolic model of Brevibacillus borstelensis AK1, version 2.01: 14 reactions and 27 genes.

- L-Arogenate + proton → Carbon dioxide + Water + L-phenylalanine in the cytosol. L-Arogenate hydro-lyase (EC 4.2.1.51), encoded by 1300222.3.2631_14.peg.
- 2-Oxoglutarate + L-phenylalanine ⇌ L-glutamate + keto-phenylpyruvate in the cytosol. Phenylalanine Transaminase (EC 2.6.1.1, 2.6.1.42, 2.6.1.5, 2.6.1.57, 2.6.1.58, 2.6.1.9), encoded by 1300222.3.1269_17_20.peg or 1300222.3.1269_17_20.peg or 1300222.3.1771_21.peg or 1300222.3.2699_21.peg or 1300222.3.2864_21.peg or 1300222.3.3083_21.peg or 1300222.3.3809_21.peg or 1300222.3.4218_21.peg or 1300222.3.4588_21.peg or 1300222.3.4636_21.peg or 1300222.3.4909_21.peg or 1300222.3.5123_21.peg or 1300222.3.5141_21.peg or 1300222.3.8_21.peg or 1300222.3.901_21.peg.
- O2 + keto-phenylpyruvate → 2-Hydroxyphenylacetate + Carbon dioxide in the cytosol. Phenylpyruvate:Oxygen Oxidoreductase (Hydroxylating, Decarboxylating) (EC 1.13.11.27), encoded by g.31926.CDS.3195 or g.31926.CDS.3195.
- D-Erythrose 4-phosphate + Water + Phosphoenolpyruvate → 2-Dehydro-3-deoxy-D-arabino-heptonate 7-phosphate + hydrogenphosphate in the cytosol. 3-deoxy-D-arabino-heptulosonate 7-phosphate synthetase (EC 4.1.2.15), encoded by unknown gene and g.31926.CDS.3342 and unknown gene.
- 2-Dehydro-3-deoxy-D-arabino-heptonate 7-phosphate → 3-Dehydroquinate + hydrogenphosphate in the cytosol. 3-dehydroquinate synthase (EC 4.2.3.4), encoded by g.31926.CDS.1031.
- 3-Dehydroquinate → 3-Dehydroshikimate + Water in the cytosol. 3-dehydroquinate dehydratase, irreversible (EC 4.2.1.10), encoded by g.31926.CDS.1275.
- 3-Dehydroshikimate + proton + Nicotinamide adenine dinucleotide phosphate - reduced ⇌ Nicotinamide adenine dinucleotide phosphate + Shikimate in the cytosol. shikimate dehydrogenase (EC 1.1.1.25), encoded by g.31926.CDS.3929.
- ATP + Shikimate → ADP + proton + Shikimate 5-phosphate in the cytosol. shikimate kinase (EC 2.7.1.71), encoded by 1300222.3.1470_1.peg.
- Phosphoenolpyruvate + Shikimate 5-phosphate ⇌ 5-O-(1-Carboxyvinyl)-3-phosphoshikimate + hydrogenphosphate in the cytosol. 3-phosphoshikimate 1-carboxyvinyltransferase (EC 2.5.1.19), encoded by 1300222.3.1267.peg.
- 5-O-(1-Carboxyvinyl)-3-phosphoshikimate → chorismate + hydrogenphosphate in the cytosol. chorismate synthase (EC 4.2.3.5), encoded by 1300222.3.1278_9.peg.
- chorismate → Prephenate in the cytosol. chorismate mutase (EC 5.4.99.5), encoded by 1300222.3.1276_11.peg or 1300222.3.3099_10.peg.
- L-Arogenate + Oxaloacetate ⇌ L-aspartate + Prephenate in the cytosol. L-arogenate:2-oxoglutarate aminotransferase (EC 2.6.1.57), encoded by 1300222.3.1269_17_20.peg or 1300222.3.1269_17_20.peg or 1300222.3.1771_21.peg or 1300222.3.2699_21.peg or 1300222.3.2864_21.peg or 1300222.3.3083_21.peg or 1300222.3.3809_21.peg or 1300222.3.4218_21.peg or 1300222.3.4588_21.peg or 1300222.3.4636_21.peg or 1300222.3.4909_21.peg or 1300222.3.5123_21.peg or 1300222.3.5141_21.peg or 1300222.3.8_21.peg or 1300222.3.901_21.peg.
- proton + Prephenate → Carbon dioxide + Water + keto-phenylpyruvate in the cytosol. prephenate dehydratase (EC 4.2.1.51), encoded by 1300222.3.1721_13.peg or 1300222.3.2631_14.peg.
- 4-Hydroxy-2-oxopentanoate → Acetaldehyde + Pyruvate in the cytosol. 4-hydroxy-2-oxopentanoate aldolase (EC 4.1.3.39), encoded by g.31926.CDS.3731 or g.31926.CDS.3731.

Genes: 1300222.3.2631_14.peg, 1300222.3.1276_11.peg, 1300222.3.3099_10.peg, 1300222.3.1278_9.peg, g.31926.CDS.3342, g.31926.CDS.1031, g.31926.CDS.1275, g.31926.CDS.3731, 1300222.3.1269_17_20.peg, 1300222.3.1771_21.peg, 1300222.3.2699_21.peg, 1300222.3.2864_21.peg, 1300222.3.3083_21.peg, 1300222.3.3809_21.peg, 1300222.3.4218_21.peg, 1300222.3.4588_21.peg, 1300222.3.4636_21.peg, 1300222.3.4909_21.peg, 1300222.3.5123_21.peg, 1300222.3.5141_21.peg, 1300222.3.8_21.peg, 1300222.3.901_21.peg, 1300222.3.1721_13.peg, g.31926.CDS.3195, 1300222.3.1267.peg, g.31926.CDS.3929, 1300222.3.1470_1.peg

Subsystem: Phenylalanine metabolism